A KEGG organism pathway
Organism: Desulfomicrobium baculatum (Prokaryotes > Bacteria > Thermodesulfobacteriota > Desulfomicrobium)
The steps and any description are KEGG's general ones. This genome's genes are matched to them by orthology.

[Reactions]
Phenylacetic acid => Phenylacetyl-CoA. ATP + Phenylacetic acid + CoA <=> AMP + Diphosphate + Phenylacetyl-CoA (R02539, EC 6.2.1.30). Catalysed by phenylacetate-CoA ligase: Dbac_1000, Dbac_0797, Dbac_1405.
Phenylpyruvate <=> L-Phenylalanine. L-Phenylalanine + 2-Oxoglutarate <=> Phenylpyruvate + L-Glutamate (R00694, EC 2.6.1.1, 2.6.1.9). Catalysed by aspartate aminotransferase: Dbac_2987, Dbac_2014; histidinol-phosphate aminotransferase: Dbac_0507; aspartate aminotransferase: Dbac_3303.
Phenylpyruvate <=> 2-Hydroxy-3-phenylpropenoate (R01378, EC 5.3.2.1). Catalysed by phenylpyruvate tautomerase: Dbac_2063.
L-Phenylalanine => 2-Phenylacetamide. L-Phenylalanine + Oxygen <=> 2-Phenylacetamide + CO2 (R00698, EC 1.11.1.21). Catalysed by catalase-peroxidase: Dbac_1069.

This pathway is Phenylalanine metabolism - Desulfomicrobium baculatum.
KEGG pathway dba00360
Class: Metabolism > Amino acid metabolism
